Organism: Natrarchaeobaculum aegyptiacum JWNM-HA 15, genome GCF_002156705.1 (Euryarchaeota); 7 of 11 orthologous groups of one pathway present.

- Cdd, Cytidine deaminase (COG0295; EC 3.5.4.5): B1756_RS01205 (WP_086886890.1, 132 aa)
- SsnA, Cytosine deaminase (COG0402; EC 3.5.4.1): B1756_RS08960 (WP_086888232.1, 430 aa), B1756_RS13140 (WP_086888951.1, 341 aa)
- Upp, Uracil phosphoribosyltransferase (COG0035; EC 2.4.2.9): B1756_RS06660 (WP_086887836.1, 225 aa)
- DeoA, Thymidine phosphorylase (COG0213; EC 2.4.2.4): B1756_RS15330 (WP_086889338.1, 492 aa)
- NrdB, Ribonucleotide reductase beta subunit (COG0208; EC 1.17.4.1): B1756_RS02440 (WP_086890004.1, 308 aa), B1756_RS02640 (WP_086887148.1, 302 aa), B1756_RS14095 (WP_086889118.1, 309 aa)
- NrdA, Ribonucleotide reductase alpha subunit (COG0209; EC 1.17.4.1): B1756_RS00700 (WP_086886798.1, 1052 aa)
- Udp, Uridine phosphorylase (COG2820; EC 2.4.2.3): B1756_RS00160 (WP_086886710.1, 242 aa), B1756_RS01190 (WP_086886887.1, 273 aa)
Not found in this genome: PyrR (COG2065), Udk (COG0572), Tdk (COG1435), URH1 (COG1957)

Pathway or system: Pyrimidine salvage.
